# Chromatin organisation > post-translational histone modification > histone deacetylation > HD1 histone deacetylase family > class-I histone deacetylase activities

Organism: Capsicum annuum
Source: MapMan bin assignment (PLAZA 5.0)

Chromatin organisation > post-translational histone modification > histone deacetylation > HD1 histone deacetylase family > class-I histone deacetylase activities > HDA9-PWR deacetylation complex (4):
- CAN.G644.15
- CAN.G131.2
- CAN.G107.42
- CAN.G1054.5

Chromatin organisation > post-translational histone modification > histone deacetylation > HD1 histone deacetylase family > class-I histone deacetylase activities > SNL-HDA19 histone deacetylase complex (12):
- CAN.G1156.25
- CAN.G1392.6
- CAN.G1608.2
- CAN.G1128.14
- CAN.G549.4
- CAN.G500.92
- CAN.G1126.14
- CAN.G338.18
- CAN.G206.73
- CAN.G126.10
- CAN.G993.26
- CAN.G532.5

Chromatin organisation > post-translational histone modification > histone deacetylation > HD1 histone deacetylase family > class-I histone deacetylase activities > histone deacetylase (HDA8) (5):
CAN.G1726.5, CAN.G338.18, CAN.G500.92, CAN.G644.15, CAN.G993.26

Identifier: 12.3.2.1.1
Parent bin: Chromatin organisation > post-translational histone modification > histone deacetylation > HD1 histone deacetylase family
Child terms with annotated genes: Chromatin organisation > post-translational histone modification > histone deacetylation > HD1 histone deacetylase family > class-I histone deacetylase activities > HDA9-PWR deacetylation complex (4); Chromatin organisation > post-translational histone modification > histone deacetylation > HD1 histone deacetylase family > class-I histone deacetylase activities > SNL-HDA19 histone deacetylase complex (12); Chromatin organisation > post-translational histone modification > histone deacetylation > HD1 histone deacetylase family > class-I histone deacetylase activities > histone deacetylase (HDA8) (5)
